A KEGG organism pathway
Organism: Chromobacterium rhizoryzae (Prokaryotes > Bacteria > Betaproteobacteria > Chromobacterium)
The steps and any description are KEGG's general ones. This genome's genes are matched to them by orthology.

Reaction sequence 1 (genes listed for only part of it)
(1) D-Erythrose 4-phosphate <=> 4-Phospho-D-erythronate. Reaction R01825. No gene is listed for this step.
(2) 4-Phospho-D-erythronate <=> 2-Oxo-3-hydroxy-4-phosphobutanoate. Reaction R04210. No gene is listed for this step.
(3) 2-Oxo-3-hydroxy-4-phosphobutanoate <=> O-Phospho-4-hydroxy-L-threonine. O-Phospho-4-hydroxy-L-threonine + 2-Oxoglutarate <=> 2-Oxo-3-hydroxy-4-phosphobutanoate + L-Glutamate (R05085, EC 2.6.1.52). Catalysed by phosphoserine aminotransferase: D1345_09935.
(4) O-Phospho-4-hydroxy-L-threonine => 2-Amino-3-oxo-4-phosphonooxybutyrate. O-Phospho-4-hydroxy-L-threonine + NAD+ <=> 2-Amino-3-oxo-4-phosphonooxybutyrate + NADH + H+ (R05681, EC 1.1.1.262). Catalysed by 4-hydroxythreonine-4-phosphate dehydrogenase: pdxA (D1345_01735).
(5) 2-Amino-3-oxo-4-phosphonooxybutyrate => 3-Amino-2-oxopropyl phosphate. 2-Amino-3-oxo-4-phosphonooxybutyrate <=> 3-Amino-2-oxopropyl phosphate + CO2 (R07406, EC 1.1.1.262). Catalysed by 4-hydroxythreonine-4-phosphate dehydrogenase: pdxA.
(6) 3-Amino-2-oxopropyl phosphate => Pyridoxine phosphate. 3-Amino-2-oxopropyl phosphate + 1-Deoxy-D-xylulose 5-phosphate <=> Pyridoxine phosphate + Orthophosphate + 2 H2O (R05838, EC 2.6.99.2). Catalysed by pyridoxine 5-phosphate synthase: D1345_08485.
(7) Pyridoxine phosphate => Pyridoxal phosphate. Pyridoxine phosphate + Oxygen <=> Hydrogen peroxide + Pyridoxal phosphate (R00278, EC 1.4.3.5). Catalysed by pyridoxamine 5'-phosphate oxidase: pdxH (D1345_22870).

Further reactions
* O-Phospho-4-hydroxy-L-threonine => 4-Hydroxy-L-threonine. O-Phospho-4-hydroxy-L-threonine + H2O <=> 4-Hydroxy-L-threonine + Orthophosphate (R05086, EC 4.2.3.1). Catalysed by threonine synthase: D1345_18625.
* Pyridoxine <=> Pyridoxal. Pyridoxine + Oxygen <=> Pyridoxal + Hydrogen peroxide (R01711, EC 1.4.3.5). Catalysed by pyridoxamine 5'-phosphate oxidase: pdxH.
* Pyridoxamine phosphate => Pyridoxal phosphate. Pyridoxamine phosphate + H2O + Oxygen <=> Pyridoxal phosphate + Ammonia + Hydrogen peroxide (R00277, EC 1.4.3.5). Catalysed by pyridoxamine 5'-phosphate oxidase: pdxH.
* Pyridoxamine <=> Pyridoxal. Pyridoxamine + H2O + Oxygen <=> Pyridoxal + Ammonia + Hydrogen peroxide (R01710, EC 1.4.3.5). Catalysed by pyridoxamine 5'-phosphate oxidase: pdxH.

This pathway is Vitamin B6 metabolism - Chromobacterium rhizoryzae.
KEGG pathway crz00750
Class: Metabolism > Metabolism of cofactors and vitamins
